Pathway: Folate biosynthesis - Frigoriglobus tundricola
KEGG pathway ftj00790
Organism: Frigoriglobus tundricola (Prokaryotes > Bacteria > Planctomycetota > Frigoriglobus)
Derived from the reference map by orthology, which does not show that the pathway is active here.
Class: Metabolism > Metabolism of cofactors and vitamins

## PreQ1 biosynthesis, GTP => 7-Aminomethyl-7-deazaguanine (module M00988, complete in this genome)
Step 1: GTP => Formamidopyrimidine nucleoside triphosphate. GTP + H2O <=> Formamidopyrimidine nucleoside triphosphate (R00428, EC 3.5.4.16). Catalysed by GTP cyclohydrolase IA: FTUN_3694.
Step 2: Formamidopyrimidine nucleoside triphosphate => 2,5-Diaminopyrimidine nucleoside triphosphate. Formamidopyrimidine nucleoside triphosphate + H2O <=> 2,5-Diaminopyrimidine nucleoside triphosphate + Formate (R05046, EC 3.5.4.16). Catalysed by GTP cyclohydrolase IA: FTUN_3694.
Step 3: 2,5-Diaminopyrimidine nucleoside triphosphate <=> 2,5-Diamino-6-(5'-triphosphoryl-3',4'-trihydroxy-2'-oxopentyl)-amino-4-oxopyrimidine (R05048, EC 3.5.4.16). Catalysed by GTP cyclohydrolase IA: FTUN_3694.
Step 4: 2,5-Diamino-6-(5'-triphosphoryl-3',4'-trihydroxy-2'-oxopentyl)-amino-4-oxopyrimidine => 7,8-Dihydroneopterin 3'-triphosphate. 7,8-Dihydroneopterin 3'-triphosphate + H2O <=> 2,5-Diamino-6-(5'-triphosphoryl-3',4'-trihydroxy-2'-oxopentyl)-amino-4-oxopyrimidine (R04639, EC 3.5.4.16). Catalysed by GTP cyclohydrolase IA: FTUN_3694.
Step 5: 7,8-Dihydroneopterin 3'-triphosphate => 6-Carboxy-5,6,7,8-tetrahydropterin. 7,8-Dihydroneopterin 3'-triphosphate + H2O <=> 6-Carboxy-5,6,7,8-tetrahydropterin + Acetaldehyde + Triphosphate (R09959, EC 4.1.2.50). Catalysed by 6-pyruvoyltetrahydropterin/6-carboxytetrahydropterin synthase: FTUN_4261, FTUN_8525.
Step 6: 6-Carboxy-5,6,7,8-tetrahydropterin => 7-Carboxy-7-carbaguanine. 6-Carboxy-5,6,7,8-tetrahydropterin <=> 7-Carboxy-7-carbaguanine + Ammonia (R10002, EC 4.3.99.3). Catalysed by 7-carboxy-7-deazaguanine synthase: FTUN_4017.
Step 7: 7-Carboxy-7-carbaguanine => 7-Cyano-7-carbaguanine. 2 ATP + Ammonia + 7-Carboxy-7-carbaguanine <=> 2 AMP + 2 Diphosphate + 7-Cyano-7-carbaguanine (R09978, EC 6.3.4.20). Catalysed by 7-cyano-7-deazaguanine synthase: FTUN_2656, FTUN_4260.
Step 8: 7-Cyano-7-carbaguanine => 7-Aminomethyl-7-carbaguanine. 7-Aminomethyl-7-carbaguanine + 2 NADP+ <=> 7-Cyano-7-carbaguanine + 2 NADPH + 2 H+ (R07605, EC 1.7.1.13). Catalysed by 7-cyano-7-deazaguanine reductase: FTUN_4564.

## Molybdenum cofactor biosynthesis, GTP => molybdenum cofactor (module M00880, complete in this genome)
Step 1: GTP => (8S)-3',8-Cyclo-7,8-dihydroguanosine 5'-triphosphate. GTP + S-Adenosyl-L-methionine + Reduced acceptor <=> (8S)-3',8-Cyclo-7,8-dihydroguanosine 5'-triphosphate + 5'-Deoxyadenosine + L-Methionine + Acceptor (R09394, EC 4.1.99.22). Catalysed by GTP 3',8-cyclase: FTUN_3700.
Step 2: (8S)-3',8-Cyclo-7,8-dihydroguanosine 5'-triphosphate => Precursor Z. (8S)-3',8-Cyclo-7,8-dihydroguanosine 5'-triphosphate + H2O <=> Precursor Z + Diphosphate (R11372, EC 4.6.1.17). Catalysed by cyclic pyranopterin monophosphate synthase: FTUN_3099.
Step 3: Precursor Z => Molybdopterin. Precursor Z + 2 Thiocarboxy-[sulfur-carrier protein] <=> Molybdopterin + 2 Sulfur-carrier protein (R09395, EC 2.8.1.12). Catalysed by molybdopterin synthase catalytic subunit: FTUN_3698.
Step 4: Molybdopterin => Adenylated molybdopterin. ATP + Molybdopterin <=> Diphosphate + Adenylated molybdopterin (R09726, EC 2.7.7.75). Catalysed by molybdopterin adenylyltransferase: FTUN_0302.
Step 5: Adenylated molybdopterin => Molybdoenzyme molybdenum cofactor. Adenylated molybdopterin + Molybdate <=> Molybdoenzyme molybdenum cofactor + AMP + H2O (R09735, EC 2.10.1.1). Catalysed by molybdopterin molybdotransferase: FTUN_4479, FTUN_1815.

## Tetrahydrofolate biosynthesis, GTP => THF (module M00126, partly present)
Step 1: GTP => Formamidopyrimidine nucleoside triphosphate. Reaction R00428 (FTUN_3694), as in step 1 of module M00988.
Step 2: Formamidopyrimidine nucleoside triphosphate => 2,5-Diaminopyrimidine nucleoside triphosphate. Reaction R05046 (FTUN_3694), as in step 2 of module M00988.
Step 3: 2,5-Diaminopyrimidine nucleoside triphosphate => 2,5-Diamino-6-(5'-triphosphoryl-3',4'-trihydroxy-2'-oxopentyl)-amino-4-oxopyrimidine. Reaction R05048 (FTUN_3694), as in step 3 of module M00988.
Step 4: 2,5-Diamino-6-(5'-triphosphoryl-3',4'-trihydroxy-2'-oxopentyl)-amino-4-oxopyrimidine => 7,8-Dihydroneopterin 3'-triphosphate. Reaction R04639 (FTUN_3694), as in step 4 of module M00988.
Step 5: 7,8-Dihydroneopterin 3'-triphosphate => Dihydroneopterin phosphate. Reaction R04638. No gene is listed for this step.
Step 6: Dihydroneopterin phosphate => 7,8-Dihydroneopterin. Reaction R04621. No gene is listed for this step.
  Alternative to steps 5-6: 7,8-Dihydroneopterin 3'-triphosphate => 7,8-Dihydroneopterin. 7,8-Dihydroneopterin 3'-triphosphate + 3 H2O <=> 7,8-Dihydroneopterin + 3 Orthophosphate (R04620, EC 3.1.3.1). Catalysed by alkaline phosphatase D: FTUN_4126.
Step 7: 7,8-Dihydroneopterin => 6-(Hydroxymethyl)-7,8-dihydropterin. Reaction R03504. No gene is listed for this step.
Step 8: 6-(Hydroxymethyl)-7,8-dihydropterin => 6-Hydroxymethyl-7,8-dihydropterin diphosphate. Reaction R03503. No gene is listed for this step.
Step 9: From the product of step 7: 6-(Hydroxymethyl)-7,8-dihydropterin => Dihydropteroate. 6-(Hydroxymethyl)-7,8-dihydropterin + 4-Aminobenzoate <=> Dihydropteroate + H2O (R03066, EC 2.5.1.15). Catalysed by dihydropteroate synthase: FTUN_7890.
Step 10: From the product of step 8: 6-Hydroxymethyl-7,8-dihydropterin diphosphate => Dihydropteroate. 6-Hydroxymethyl-7,8-dihydropterin diphosphate + 4-Aminobenzoate <=> Diphosphate + Dihydropteroate (R03067, EC 2.5.1.15). Catalysed by dihydropteroate synthase: FTUN_7890.
Step 11: Dihydropteroate => Dihydrofolate. ATP + Dihydropteroate + L-Glutamate <=> ADP + Orthophosphate + Dihydrofolate (R02237, EC 6.3.2.12, 6.3.2.17). Catalysed by dihydrofolate synthase / folylpolyglutamate synthase: FTUN_3019.
Step 12: Dihydrofolate <=> Tetrahydrofolate. Tetrahydrofolate + NAD+ <=> Dihydrofolate + NADH + H+ (R00936, EC 1.5.1.3). Catalysed by dihydrofolate reductase: FTUN_3175. Alternatively: Tetrahydrofolate + NADP+ <=> Dihydrofolate + NADPH + H+ (R00939, EC 1.5.1.3). Catalysed by dihydrofolate reductase: FTUN_3175.

## Further reactions
  GTP => 2,5-Diamino-6-(5-phospho-D-ribosylamino)pyrimidin-4(3H)-one. GTP + 4 H2O <=> Formate + 2,5-Diamino-6-(5-phospho-D-ribosylamino)pyrimidin-4(3H)-one + 2 Orthophosphate (R00425, EC 3.5.4.25). Catalysed by 3,4-dihydroxy 2-butanone 4-phosphate synthase / GTP cyclohydrolase II: FTUN_5913.
  7,8-Dihydroneopterin 3'-triphosphate => 6-Pyruvoyltetrahydropterin. 7,8-Dihydroneopterin 3'-triphosphate <=> 6-Pyruvoyltetrahydropterin + Triphosphate (R04286, EC 4.2.3.12). Catalysed by 6-pyruvoyltetrahydropterin/6-carboxytetrahydropterin synthase: FTUN_4261, FTUN_8525.
  Dihydrofolate <=> Folate. Dihydrofolate + NAD+ <=> Folate + NADH + H+ (R02235, EC 1.5.1.3). Catalysed by dihydrofolate reductase: FTUN_3175.
  Folate => Tetrahydrofolate. Tetrahydrofolate + 2 NAD+ <=> Folate + 2 NADH + 2 H+ (R00937, EC 1.5.1.3). Catalysed by dihydrofolate reductase: FTUN_3175.
  Tetrahydrofolate <=> THF-L-glutamate. ATP + Tetrahydrofolate + L-Glutamate <=> ADP + Orthophosphate + THF-L-glutamate (R00942, EC 6.3.2.17). Catalysed by dihydrofolate synthase / folylpolyglutamate synthase: FTUN_3019.
  Folate => Tetrahydrofolate. Tetrahydrofolate + 2 NADP+ <=> Folate + 2 NADPH + 2 H+ (R00940, EC 1.5.1.3). Catalysed by dihydrofolate reductase: FTUN_3175.
  Dihydrofolate <=> Folate. Dihydrofolate + NADP+ <=> Folate + NADPH + H+ (R02236, EC 1.5.1.3). Catalysed by dihydrofolate reductase: FTUN_3175.
  4a-Hydroxytetrahydrobiopterin => Dihydrobiopterin. 4a-Hydroxytetrahydrobiopterin <=> Dihydrobiopterin + H2O (R04734, EC 4.2.1.96). Catalysed by 4a-hydroxytetrahydrobiopterin dehydratase: FTUN_2074.
  7,8-Dihydrobiopterin => Tetrahydrobiopterin. Tetrahydrobiopterin + NADP+ <=> 7,8-Dihydrobiopterin + NADPH + H+ (R11765, EC 1.5.1.3, 1.5.1.33). Catalysed by dihydrofolate reductase: FTUN_3175; pteridine reductase: FTUN_5714.
  Molybdoenzyme molybdenum cofactor => Guanylyl molybdenum cofactor. Molybdoenzyme molybdenum cofactor + GTP <=> Guanylyl molybdenum cofactor + Diphosphate (R11581, EC 2.7.7.77). Catalysed by molybdenum cofactor guanylyltransferase: FTUN_2520.
  Chorismate => 4-Amino-4-deoxychorismate. Chorismate + L-Glutamine <=> 4-Amino-4-deoxychorismate + L-Glutamate (R01716, EC 2.6.1.85). Catalysed by para-aminobenzoate synthetase component I: FTUN_2887.
  Biopterin => Tetrahydrobiopterin. Tetrahydrobiopterin + 2 NADP+ <=> Biopterin + 2 NADPH + 2 H+ (R01812, EC 1.5.1.33). Catalysed by pteridine reductase: FTUN_5714.
  5,6,7,8-Tetrahydromethanopterin => Tetrahydrosarcinapterin. ATP + 5,6,7,8-Tetrahydromethanopterin + L-Glutamate <=> ADP + Orthophosphate + Tetrahydrosarcinapterin (R09594, EC 6.3.2.33). Catalysed by tetrahydromethanopterin:alpha-L-glutamate ligase: FTUN_8523.
  5-Phospho-alpha-D-ribose 1-diphosphate + 4-Hydroxybenzoate => 4-(beta-D-Ribofuranosyl)phenol 5'-phosphate. 5-Phospho-alpha-D-ribose 1-diphosphate + 4-Hydroxybenzoate <=> 4-(beta-D-Ribofuranosyl)phenol 5'-phosphate + CO2 + Diphosphate (R11102, EC 2.4.2.54). Catalysed by beta-ribofuranosylaminobenzene 5'-phosphate synthase: FTUN_3009.
  Biopterin => 7,8-Dihydrobiopterin. 7,8-Dihydrobiopterin + NADP+ <=> Biopterin + NADPH + H+ (R12644, EC 1.5.1.33). Catalysed by pteridine reductase: FTUN_5714.
  THF-polyglutamate <=> THF-polyglutamate. ATP + THF-polyglutamate(n) + L-Glutamate <=> ADP + Orthophosphate + THF-polyglutamate(n+1) (R04241, EC 6.3.2.17). Catalysed by dihydrofolate synthase / folylpolyglutamate synthase: FTUN_3019.

## Modules complete in this genome
  Molybdenum cofactor biosynthesis, GTP => molybdenum cofactor (M00880)
  PreQ1 biosynthesis, GTP => 7-Aminomethyl-7-deazaguanine (M00988)
